MapMan bin: Protein biosynthesis > translation initiation > mRNA loading > eIF4F mRNA unwinding complex > component eIF4G
Species: Petunia axillaris
Database: MapMan bin assignment (PLAZA 5.0)
Identifier: 17.4.2.3.2
Parent bin: Protein biosynthesis > translation initiation > mRNA loading > eIF4F mRNA unwinding complex

Genes assigned to this bin (2):
- Peaxi162Scf00793g00038
- Peaxi162Scf00715g00012
